Organism: Pisum sativum
Source: MapMan bin assignment (PLAZA 5.0)

Genes assigned to this bin (1):
- Psat5g175720

MapMan bin: Vesicle trafficking > post-Golgi trafficking > target membrane fusion > membrane fusion complexes > Qc-type SNARE components > SYP5-group component
Identifier: 22.3.5.1.4.1
Parent bin: Vesicle trafficking > post-Golgi trafficking > target membrane fusion > membrane fusion complexes > Qc-type SNARE components
